Pathway: Sulfur relay system - Microbacterium galbinum
KEGG pathway mgab04122
Organism: Microbacterium galbinum (Prokaryotes > Bacteria > Actinomycetota > Microbacterium)
Genes are placed on KEGG's reference pathway by orthology. The organism may not use every step.
Only part of this genome's gene assignments is listed here.
Class: Genetic Information Processing > Folding, sorting and degradation

Ubiquitin and ubiquitin-like proteins (Ubls) are signalling messengers that control many cellular functions, such as cell proliferation, apoptosis, and DNA repair. It is suggested that Ub-protein modification evolved from prokaryotic sulfurtransfer systems. Molybdenum cofactor (Moco) and thiamin are sulfur-containing cofactors whose biosynthesis includes a key sulfur transfer step that uses unique sulfur carrier proteins, MoaD and ThiS. Ubiquitin, MoaD, and ThiS are all structurally related proteins whose C-termini are activated through adenylation by homologous E1-like enzymes. s2T biosynthesis may share similar chemistry with Moco and thiamin synthesis. In Saccharomyces cerevisiae, Urm1 and Uba4 function as part of a ubl protein conjugation system, though they have sequence homology to bacterial sulfur-transfer enzymes and the ability to function in sulfur transfer.

Interactions and regulation (reference wiring, genes placed by orthology):
* Key: -> activation, -| inhibition, => induced expression, =| repressed expression, --- binding, -+- dissociation, ..> indirect effect, -/- lost interaction, ... state change.
* KV396_11885 [iscS]/KV396_13990 [iscS] -> KV396_15115 [TST]
* KV396_11885 [iscS]/KV396_13990 [iscS] -> KV396_08215 [moeZR]

Genes:
* mnmA (KV396_13995): (GenBank) tRNA 2-thiouridine(34) synthase MnmA [K00566; EC 2.8.1.13]
* KV396_15115: sulfurtransferase [K01011; EC 2.8.1.1, 2.8.1.2]
* KV396_08185: molybdenum cofactor biosynthesis protein MoaE [K03635; EC 2.8.1.12]
* moaC (KV396_08205): (GenBank) cyclic pyranopterin monophosphate synthase MoaC [K03637; EC 4.6.1.17]
* moaA (KV396_08240): (GenBank) GTP 3',8-cyclase MoaA [K03639; EC 4.1.99.22]
* KV396_11885: cysteine desulfurase [K04487; EC 2.8.1.7]
* KV396_13990: cysteine desulfurase [K04487; EC 2.8.1.7]
* KV396_08215: HesA/MoeB/ThiF family protein [K21147; EC 2.7.7.80, 2.7.7.-, 2.8.1.11, 2.8.1.-]
